Col11a1
Organism: Rattus norvegicus (translated from human by orthology)
Evidence: text mining, prediction, high-throughput screens or automatic expansion of pathway diagrams; not curated as such by hand
Identifier: P20909
Protein name: Collagen alpha-1(XI) chain

Text-mined or predicted regulation:
A0A8I6AN49 induces transcription of Col11a1 [ExTRI; PMID 15664996]
Nfyb induces transcription of Col11a1 [GEREDB; PMID 12805369]
Tp53 (Cellular tumor antigen p53) regulates transcription of Col11a1 [PAZAR, DoRothEA confidence D; PMID 21394211]
Transcription factors without a cited paper, each regulates transcription of Col11a1: A0A8I5ZMQ8, A6IHU9, Esr1, Fos, Foxa1, Gata3, Mitf, Tfap2c [PAZAR, DoRothEA confidence D]; A0A8I5ZMT2, A6IUK8, Lhx2, Otx2, Pax8 [ReMap, DoRothEA confidence D]; Sp1 [RegNetwork, TRED, DoRothEA confidence D]